Purine catabolism in Paenibacillus antibioticophila GD11
Subsystem of AGORA2 Paenibacillus antibioticophila GD11, a genome-scale metabolic model of Paenibacillus antibioticophila GD11, version 2.01. It holds 10 reactions and 11 genes.
Reactions are grouped by the subsystem they have in other AGORA2 strains.

- 5-amino-1-(5-phospho-D-ribosyl)imidazole-4-carboxylate + H+ -> 5-amino-1-(5-phospho-D-ribosyl)imidazole + CO2 in the cytoplasm. 5aizc decarboxylase (EC 4.1.1.21), encoded by (TX85_RS00370 and TX85_RS00365) or TX85_RS00370 or TX85_RS00365.
- Adenosine + H2O + H+ -> Inosine + Ammonium in the cytoplasm. Adenosine Deaminase (EC 3.5.4.4), encoded by TX85_RS04860.
- Inosine + phosphate <-> Hypoxanthine + alpha-D-Ribose 1-phosphate in the cytoplasm. Purine-Nucleoside Phosphorylase (Inosine) (EC 2.4.2.1, 2.4.2.15), encoded by TX85_RS10565 or TX85_RS10535.
- Deoxyinosine + phosphate <-> 2-Deoxy-D-ribose 1-phosphate + Hypoxanthine in the cytoplasm. Purine-Nucleoside Phosphorylase (Deoxyinosine) (EC 2.4.2.1, 2.4.2.4), encoded by TX85_RS10535 or TX85_RS10565.
- 2-deoxyadenosine + phosphate <-> 2-Deoxy-D-ribose 1-phosphate + Adenine in the cytoplasm. Purine-Nucleoside Phosphorylase (Deoxyadenosine) (EC 2.4.2.1), encoded by TX85_RS10535 or TX85_RS10565.
- Deoxyguanosine + phosphate <-> 2-Deoxy-D-ribose 1-phosphate + Guanine in the cytoplasm. Purine-Nucleoside Phosphorylase (Deoxyguanosine) (EC 2.4.2.1, 2.4.2.4), encoded by TX85_RS10535 or TX85_RS10565.
- Guanosine + phosphate <-> Guanine + alpha-D-Ribose 1-phosphate in the cytoplasm. Purine-Nucleoside Phosphorylase (Guanosine) (EC 2.4.2.1, 2.4.2.15), encoded by TX85_RS10535 or TX85_RS10565.
- Adenosine + H2O -> Adenine + D-ribose in the cytoplasm. adenosine hydrolase (EC 3.2.2.8), encoded by TX85_RS15320 or TX85_RS13240.
- H2O + IMP -> Inosine + phosphate in the cytoplasm. 5-Nucleotidase (IMP) (EC 3.1.3.5, 3.1.3.99), encoded by TX85_RS04310.
- 5-Phospho-alpha-D-ribose 1-diphosphate + Xanthine -> Diphosphate + Xanthosine 5-phosphate in the cytoplasm. xanthine phosphoribosyltransferase (EC 2.4.2.22, 2.4.2.8), encoded by TX85_RS24685 or TX85_RS04075 or TX85_RS14595.

Genes: TX85_RS00370, TX85_RS00365, TX85_RS04860, TX85_RS15320, TX85_RS13240, TX85_RS04310, TX85_RS10535, TX85_RS10565, TX85_RS24685, TX85_RS04075, TX85_RS14595